DTTP biosynthesis in Westerdykella ornata

Class: Pyrimidine metabolism. Proteins placed by automatic annotation (unreviewed entries).

Member: thymidylate synthase (EC 2.1.1.45). Genes: EI97DRAFT_385708 (A0A6A6J8F6)
  dUMP + (6R)-5,10-methylene-5,6,7,8-tetrahydrofolate = 7,8-dihydrofolate + dTMP [RHEA:12104]
